Pyridoxal 5'-phosphate salvage in Kitasatospora aureofaciens

Class: Cofactor metabolism. Proteins placed by automatic annotation (unreviewed entries).

Sub-pathway: pyridoxal 5'-phosphate from pyridoxine 5'-phosphate
Step 1 of 1: pyridoxal 5'-phosphate synthase (EC 1.4.3.5). Genes: pdxH (HS99_0026020, A0A1E7NAC1)
  pyridoxine 5'-phosphate + O2 = pyridoxal 5'-phosphate + H2O2 [RHEA:15149]
  pyridoxamine 5'-phosphate + O2 + H2O = pyridoxal 5'-phosphate + H2O2 + NH4(+) [RHEA:15817]
